Organism: Rhodococcus spongiicola. Proteins placed by automatic annotation (unreviewed entries).

Sub-pathway: FMN from riboflavin (ATP route)
Step 1 of 1: riboflavin kinase (EC 2.7.1.26); FAD synthase (EC 2.7.7.2). Genes: EF834_10820 (A0A438AY23)
  riboflavin + ATP = FMN + ADP + H(+) [RHEA:14357]
  FMN + ATP + H(+) = FAD + diphosphate [RHEA:17237]

Pathway: FMN biosynthesis (cofactor biosynthesis) in Rhodococcus spongiicola.
